Cell wall organisation > hemicellulose
Ceratophyllum demersum, MapMan bin assignment (PLAZA 5.0)

Identifier: 21.2
Parent bin: Cell wall organisation
Child terms with annotated genes: Cell wall organisation > hemicellulose > xyloglucan (27); Cell wall organisation > hemicellulose > xylan (34); Cell wall organisation > hemicellulose > heteromannan (31); Cell wall organisation > hemicellulose > arabinogalactan (24)

Cell wall organisation > hemicellulose > xyloglucan (27):
- CDE01G0221
- CDE02G0108
- CDE02G2088
- CDE02G2586
- CDE02G3284
- CDE02G3442
- CDE02G4554
- CDE02G4650
- CDE04G0791
- CDE04G2067
- CDE04G2399
- CDE06G0263
- CDE06G1204
- CDE06G1822
- CDE06G2550
- CDE07G1985
- CDE08G0379
- CDE08G0958
- CDE08G1340
- CDE08G1459
- CDE08G1686
- CDE09G0046
- CDE09G0346
- CDE10G0024
- CDE10G0670
- CDE10G0720
- CDE11G0976

Cell wall organisation > hemicellulose > xylan (34):
CDE12G0084 CDE04G2870 CDE06G1465 CDE08G0723 CDE04G3254 CDE04G3790 CDE11G1045 CDE06G0158 CDE07G1137 CDE04G3542 CDE12G0567 CDE02G3038 CDE01G0079 CDE02G2107 CDE02G4362 CDE01G0602 CDE07G1435 CDE08G0207 CDE06G2557 CDE07G0109 CDE06G0713 CDE02G0024 CDE01G0659 CDE04G3387 CDE06G2605
CDE02G2333 CDE02G3978 CDE05G0935 CDE05G2619 CDE04G2155 CDE08G0192 CDE01G0400 CDE04G0110 CDE11G1076

Cell wall organisation > hemicellulose > heteromannan (31):
CDE02G0422 CDE02G3268 CDE02G3385 CDE02G3593 CDE02G3950 CDE02G4333 CDE02G4412 CDE03G0042 CDE03G0479 CDE04G1516 CDE04G2768 CDE04G3483 CDE05G1590 CDE05G2580 CDE06G1161 CDE06G1842 CDE06G2448 CDE06G2559 CDE06G2596 CDE07G0258 CDE08G0795 CDE08G0840 CDE08G1033 CDE08G1620 CDE09G1292
CDE10G0145 CDE10G1052 CDE11G0239 CDE11G0544 CDE11G0648 CDE11G0687

Cell wall organisation > hemicellulose > arabinogalactan (24):
- CDE01G0535
- CDE02G0744
- CDE02G1945
- CDE04G1597
- CDE04G3602
- CDE05G1312
- CDE05G1604
- CDE05G2753
- CDE05G3398
- CDE06G0112
- CDE06G0135
- CDE06G0621
- CDE06G0775
- CDE06G1048
- CDE06G2005
- CDE06G2335
- CDE06G2486
- CDE07G0805
- CDE07G1182
- CDE08G0410
- CDE08G0849
- CDE09G1003
- CDE11G0467
- CDE12G0053
